flavonoid biosynthesis

Organism: Zea mays NC358
Source: MaizeGDB_E2P2_NC358 E2P2 pathway table (computationally predicted pathway/genome database)

Reaction steps:
1. 4-coumarate + coenzyme A + ATP => (E)-4-coumaroyl-CoA + AMP + diphosphate (EC 6.2.1.12; 4-COUMARATE--COA-LIGASE-RXN)
   enzyme: 4-coumarate--CoA ligase, encoded by Zm00037ab002420, Zm00037ab004400, Zm00037ab040830, Zm00037ab179300, Zm00037ab189570, Zm00037ab236340, Zm00037ab303050, Zm00037ab393010, Zm00037ab407160
2. 3 H+ + (E)-4-coumaroyl-CoA + 3 malonyl-CoA => naringenin chalcone + 3 CO2 + 4 coenzyme A (EC 2.3.1.74; NARINGENIN-CHALCONE-SYNTHASE-RXN)
   enzyme: chalcone synthase, encoded by Zm00037ab045630, Zm00037ab113330, Zm00037ab200090, Zm00037ab223550
3. naringenin chalcone => (2S)-naringenin (EC 5.5.1.6; APIGNAR-RXN)
   enzyme: chalcone isomerase, encoded by Zm00037ab062670, Zm00037ab107290, Zm00037ab164690, Zm00037ab194820, Zm00037ab214050, Zm00037ab260090, Zm00037ab377690
4. (2S)-naringenin + 2-oxoglutarate + dioxygen => (+)-dihydrokaempferol + succinate + CO2 (EC 1.14.11.9; NARINGENIN-3-DIOXYGENASE-RXN)
   enzyme: flavanone 3-dioxygenase, encoded by Zm00037ab001660, Zm00037ab021980, Zm00037ab039170, Zm00037ab041720, Zm00037ab067230, Zm00037ab067250, Zm00037ab067560, Zm00037ab068940, Zm00037ab073190, Zm00037ab163970, Zm00037ab176960, Zm00037ab202790, Zm00037ab221210, Zm00037ab259070, Zm00037ab286050, Zm00037ab436670
5. 4 H+ + (E)-4-coumaroyl-CoA + 3 malonyl-CoA + NADPH => isoliquiritigenin + 4 coenzyme A + 3 CO2 + NADP+ + H2O (EC 2.3.1.170; RXN-3142)
   no enzyme is linked to this step in the database
   follows step 1

Genes (36): Zm00037ab002420, Zm00037ab004400, Zm00037ab040830, Zm00037ab179300, Zm00037ab189570, Zm00037ab236340, Zm00037ab303050, Zm00037ab393010, Zm00037ab407160, Zm00037ab045630, Zm00037ab113330, Zm00037ab200090, Zm00037ab223550, Zm00037ab062670, Zm00037ab107290, Zm00037ab164690, Zm00037ab194820, Zm00037ab214050, Zm00037ab260090, Zm00037ab377690, Zm00037ab001660, Zm00037ab021980, Zm00037ab039170, Zm00037ab041720, Zm00037ab067230, Zm00037ab067250, Zm00037ab067560, Zm00037ab068940, Zm00037ab073190, Zm00037ab163970, Zm00037ab176960, Zm00037ab202790, Zm00037ab221210, Zm00037ab259070, Zm00037ab286050, Zm00037ab436670

Identifier: PWY1F-FLAVSYN
Synonyms: flavonoid biosynthesis
Pathway class: Flavonoid Biosynthesis
Linked pathways: 4-coumarate -> phenylpropanoid biosynthesis, initial reactions; (+)-dihydrokaempferol -> flavonol biosynthesis -> leucopelargonidin and leucocyanidin biosynthesis
Evidence in the reference record: experimental
References: PMID 10536025

Summary (from the reference record of this pathway):
Flavonoids are secondary metabolites formed from phenylpropanoid and fatty acid derivatives and have important functions, acting as UV-B protectors [PMID 11724379], attractors of pollinators and seed dispersers, insect feeding attractors, anti-feedants, signal molecules in legume-rhizobium bacteria interactions [PMID 3738520], and fungicides. Flavonoids have also received a lot of attention due to their effect of human health. In some plant species, flavonoids are required for fertility, but this is not the case in Arabidopsis [PMID 8672888]. Biosynthesis is thought to occur in the cytoplasm through enzymes that are associated with the endoplasmatic reticulum membranes [PMID 3321063] where the enzymes form a large, macromolecular complex [PMID 10536025]. The structure of the major flavonoids in Arabidopsis have recently been described [PMID 10514319]. Under greenhouse conditions, only kaempferol glycosides accumulate in Arabidopsis. With higher UV exposure, quercetin metabolites can be detected as well [PMID 10514319]. Most flavonoids accumulate in the vacuole, the cuticular wax and in the cell wall [PMID 10975502]. Flavonoids constitute a relatively diverse family of aromatic molecules that are derived from Phenylalanine and malonyl-coenzyme A (CoA; via the fatty acidic pathway). [PMID 11402179] There are six major subgroups found in most higher plants: the chalcones, flavones, flavonols, flavandiols, anthocyanins, and condensed tannins (proanthocyanidins); a seventh group, the aurones, are not ubiquitos. Isoflavonoids are found mostly in legumes but also in a small number of non-legume plants and another specialized form of flavonoids, the phlobaphenes (monomers: 3-deoxyanthocyanins), have been detected in only a few species so far. Stilbenes, closely related to flavonoids, are synthesized by yet another group of unrelated species.
